A KEGG organism pathway
Organism: Streptomyces griseochromogenes (Prokaryotes > Bacteria > Actinomycetota > Streptomyces)
Genes are placed on KEGG's reference pathway by orthology. The organism may not use every step.

## Reaction sequence 1
(1) L-Glutamate => N-Acetyl-L-glutamate. Acetyl-CoA + L-Glutamate <=> CoA + N-Acetyl-L-glutamate (R00259, EC 2.3.1.1). Catalysed by amino-acid N-acetyltransferase: AVL59_02915; glutamate N-acetyltransferase / amino-acid N-acetyltransferase: AVL59_34465; N-acetylglutamate synthase: AVL59_06390.
(2) N-Acetyl-L-glutamate => N-Acetyl-L-glutamate 5-phosphate. ATP + N-Acetyl-L-glutamate <=> ADP + N-Acetyl-L-glutamate 5-phosphate (R02649, EC 2.7.2.8). Catalysed by acetylglutamate kinase: AVL59_34460.
(3) N-Acetyl-L-glutamate 5-phosphate => N-Acetyl-L-glutamate 5-semialdehyde. N-Acetyl-L-glutamate 5-semialdehyde + Orthophosphate + NADP+ <=> N-Acetyl-L-glutamate 5-phosphate + NADPH + H+ (R03443, EC 1.2.1.38). Catalysed by N-acetyl-gamma-glutamyl-phosphate reductase: AVL59_34470.
(4) N-Acetyl-L-glutamate 5-semialdehyde => N-Acetylornithine. N-Acetylornithine + 2-Oxoglutarate <=> N-Acetyl-L-glutamate 5-semialdehyde + L-Glutamate (R02283, EC 2.6.1.11). Catalysed by acetylornithine/N-succinyldiaminopimelate aminotransferase: AVL59_34455.
(5) N-Acetylornithine => L-Ornithine. N-Acetylornithine + H2O <=> Acetate + L-Ornithine (R00669, EC 3.5.1.16). Catalysed by acetylornithine deacetylase: AVL59_03330. Alternatively: N-Acetylornithine + L-Glutamate <=> L-Ornithine + N-Acetyl-L-glutamate (R02282, EC 2.3.1.35). Catalysed by glutamate N-acetyltransferase / amino-acid N-acetyltransferase: AVL59_34465.

## Reaction sequence 2
(1) Ammonia => L-Glutamine. ATP + L-Glutamate + Ammonia <=> ADP + Orthophosphate + L-Glutamine (R00253, EC 6.3.1.2). Catalysed by glutamine synthetase: AVL59_13415, AVL59_34650, AVL59_38015, AVL59_38095, AVL59_38230.
(2) L-Glutamine => Carbamoyl phosphate. 2 ATP + L-Glutamine + HCO3- + H2O <=> 2 ADP + Orthophosphate + L-Glutamate + Carbamoyl phosphate (R00575, EC 6.3.5.5). Catalysed by carbamoyl-phosphate synthase large subunit: AVL59_33880; carbamoyl-phosphate synthase small subunit: AVL59_33885.
(3) Carbamoyl phosphate => L-Citrulline. Carbamoyl phosphate + L-Ornithine <=> Orthophosphate + L-Citrulline (R01398, EC 2.1.3.3). Catalysed by ornithine carbamoyltransferase: AVL59_11195, AVL59_24155.
(4) L-Citrulline => N-(L-Arginino)succinate. ATP + L-Citrulline + L-Aspartate <=> AMP + Diphosphate + N-(L-Arginino)succinate (R01954, EC 6.3.4.5). Catalysed by argininosuccinate synthase: AVL59_19795, AVL59_34375.
(5) N-(L-Arginino)succinate => L-Arginine. N-(L-Arginino)succinate <=> Fumarate + L-Arginine (R01086, EC 4.3.2.1). Catalysed by argininosuccinate lyase: AVL59_23100, AVL59_34370.
(6) L-Arginine => CO2 + Ammonia. L-Arginine + 2 H2O <=> L-Ornithine + CO2 + 2 Ammonia (R13308, EC 3.5.3.27). Catalysed by arginine dihydrolase: AVL59_10980, AVL59_31560.

## Further reactions
* N-Acetyl-L-citrulline => L-Citrulline. N-Acetyl-L-citrulline + H2O <=> Acetate + L-Citrulline (R09107, EC 3.5.1.16). Catalysed by acetylornithine deacetylase: AVL59_03330.
* L-Arginine => L-Ornithine + Urea. L-Arginine + H2O <=> L-Ornithine + Urea (R00551, EC 3.5.3.1). Catalysed by arginase: AVL59_13980.
* L-Glutamate <=> Ammonia. L-Glutamate + NAD+ + H2O <=> 2-Oxoglutarate + Ammonia + NADH + H+ (R00243, EC 1.4.1.2, 1.4.1.3). Catalysed by glutamate dehydrogenase (NAD(P)+): AVL59_15235; glutamate dehydrogenase: AVL59_42725.
* L-Glutamate <=> Ammonia. L-Glutamate + NADP+ + H2O <=> 2-Oxoglutarate + Ammonia + NADPH + H+ (R00248, EC 1.4.1.3). Catalysed by glutamate dehydrogenase (NAD(P)+): AVL59_15235.
* L-Arginine <=> L-Citrulline. L-Arginine + H2O <=> L-Citrulline + Ammonia (R00552, EC 3.5.3.6). Catalysed by arginine deiminase: AVL59_11190.
* L-Arginine <=> L-Citrulline. 2 L-Arginine + 3 Reduced flavodoxin + 4 Oxygen <=> 2 L-Citrulline + 2 Nitric oxide + 3 Oxidized flavodoxin + 4 H2O (R11711, EC 1.14.14.47). Catalysed by nitric-oxide synthase, bacterial: AVL59_27975.
* L-Glutamine => Ammonia. L-Glutamine + H2O <=> L-Glutamate + Ammonia (R00256, EC 3.5.1.2, 6.3.5.5). Catalysed by glutaminase: AVL59_28160; carbamoyl-phosphate synthase large subunit: AVL59_33880; carbamoyl-phosphate synthase small subunit: AVL59_33885; phosphoribosylformylglycinamidine synthase subunit PurQ / glutaminase: AVL59_46315.
* Urea => Ammonia + HCO3-. Urea + 2 H2O <=> HCO3- + 2 Ammonia (R13420, EC 3.5.1.5). Catalysed by urease subunit alpha: AVL59_08685, AVL59_31700; urease subunit beta: AVL59_31705; urease subunit gamma: AVL59_31710; urease subunit gamma/beta: AVL59_08680.
* 2-Oxoglutarate => L-Glutamate. L-Alanine + 2-Oxoglutarate <=> Pyruvate + L-Glutamate (R00258, EC 2.6.1.2). Catalysed by alanine-synthesizing transaminase: AVL59_05605, AVL59_13060.
* 2-Oxoglutarate => L-Glutamate. L-Aspartate + 2-Oxoglutarate <=> Oxaloacetate + L-Glutamate (R00355, EC 2.6.1.1). Catalysed by aspartate aminotransferase: AVL59_02560, AVL59_04045.

## Compounds on the reference map, across all species
CO2; Ammonia; L-Glutamate; 2-Oxoglutarate; L-Aspartate; L-Arginine; L-Glutamine; L-Ornithine; Urea; Fumarate; Carbamoyl phosphate; HCO3-; L-Citrulline; N-Acetylornithine; N-Acetyl-L-glutamate; Urea-1-carboxylate; N-Acetyl-L-glutamate 5-semialdehyde; N-(L-Arginino)succinate; N-Acetyl-L-glutamate 5-phosphate; N-Acetyl-L-citrulline; LysW-L-glutamate; LysW-L-glutamyl 5-phosphate; LysW-L-glutamate 5-semialdehyde; LysW-L-ornithine

This pathway is Arginine biosynthesis - Streptomyces griseochromogenes.
KEGG pathway sgs00220
Class: Metabolism > Amino acid metabolism

## Modules complete in this genome
* Ornithine biosynthesis, glutamate => ornithine (M00028)
* Arginine biosynthesis, ornithine => arginine (M00844)
* Ornithine-ammonia cycle (M00978)

## Related pathways
* Citrate cycle (TCA cycle); Pyrimidine metabolism; Alanine, aspartate and glutamate metabolism; Arginine and proline metabolism; D-Amino acid metabolism; Nitrogen metabolism
